Purine nucleotide biosynthesis in Vibrio algicola

Class: Purine metabolism. Proteins placed by automatic annotation (unreviewed entries).

Other members. Genes: purR (GFB47_04975, A0A5Q0TFW8)
